Organism: Sphingomonas sinipercae. Proteins placed by automatic annotation (unreviewed entries).

Sub-pathway: glutathione from L-cysteine and L-glutamate
Step 2 of 2: glutathione synthase (EC 6.3.2.3). Genes: gshB (G7078_01485, A0A6G7ZL02), gshB (G7078_05360, A0A6G7ZMR6)
  gamma-L-glutamyl-L-cysteine + glycine + ATP = glutathione + ADP + phosphate + H(+) [RHEA:13557]

Pathway: glutathione biosynthesis (sulfur metabolism) in Sphingomonas sinipercae.
